A KEGG organism pathway
Organism: Anolis carolinensis (green anole) (Eukaryotes > Animals > Reptiles > Squamata)
Genes are placed on KEGG's reference pathway by orthology. The organism may not use every step.

Interactions and regulation (reference wiring, genes placed by orthology):
- cdh1 activates ctnnb1.
- ctnnb1 is linked to ctnna2/ctnna3/ctnna1 and arhgap10 (relation type not given).
- arhgap10 activates actb group (actb, actg1, 100567488 [ACTB_G1], 100568076 [ACTB_G1]).
- cbl ubiquitinates met.
- met phosphorylates gab1.
- gab1 activates pik3r3 group (pik3r3, pik3r2, pik3r1, pik3ca, pik3cb, pik3cd, 100567364 [PIK3CA_B_D]) and crk/crkl.
- pik3r3 group activates cdc42.
- cdc42 activates wasl/103277938 [WASL].
- wasl/103277938 [WASL] activates actr2 group (actr2, actr3b, actr3, arpc5, arpc5l, arpc4, arpc3, arpc1b, arpc2).
- actr2 group activates actb group.
- crk/crkl activates dock1.
- dock1 activates rac1.
- rac1 activates wasf1/wasf2.
- wasf1/wasf2 activates actr2 group.
- src activates cttn/100562324 [CTTN] and ptk2.
- cttn/100562324 [CTTN] activates dnm1/dnm2.
- fn1 activates itga5/itgb1.
- itga5/itgb1 activates ilk.
- ilk phosphorylates pxn.
- pxn activates actb group.
- arhgef26 activates rhog/100562114 [RHOG].
- rhog/100562114 [RHOG] activates elmo1/elmo2/elmo3.
- elmo1/elmo2/elmo3 activates dock1.
- rhoa/100552508 [RHOA] activates actb group.
- vcl activates actb group.

Genes:
- pik3ca (100562345): phosphatidylinositol-4,5-bisphosphate 3-kinase catalytic subunit alpha [K00922; EC 2.7.1.153]
- pik3cb (100567254): phosphatidylinositol-4,5-bisphosphate 3-kinase catalytic subunit beta [K00922; EC 2.7.1.153]
- 100567364: phosphatidylinositol 4,5-bisphosphate 3-kinase catalytic subunit alpha isoform [K00922; EC 2.7.1.153]
- pik3cd (100568252): phosphatidylinositol-4,5-bisphosphate 3-kinase catalytic subunit delta [K00922; EC 2.7.1.153]
- dnm1 (100556614): dynamin 1 [K01528; EC 3.6.5.5]
- ctnnb1 (100566951): catenin beta 1 [K02105]
- pik3r3 (100554618): phosphoinositide-3-kinase regulatory subunit 3 [K02649]
- pik3r2 (100555182): phosphoinositide-3-kinase regulatory subunit 2 [K02649]
- pik3r1 (100556883): phosphoinositide-3-kinase regulatory subunit 1 [K02649]
- rac1 (100561917): ras-related C3 botulinum toxin substrate 1 (rho family, small GTP binding protein Rac1) [K04392]
- cdc42 (103282300): cell division control protein 42 homolog [K04393]
- cdc42 (107983928): cell division control protein 42 homolog [K04393]
- crk (100561481): adapter molecule crk-like [K04438]
- crkl (103280514): adapter molecule crk-like [K04438]
- 100552508: transforming protein RhoA [K04513]
- rhoa (100566989): ras homolog family member A [K04513]
- clta (100558023): clathrin light chain A [K04644]
- cltb (100554069): clathrin light chain B [K04645]
- cltcl1 (100562301): clathrin heavy chain like 1 [K04646]
- cltc (100567877): clathrin heavy chain [K04646]
- cbl (100568145): Cbl proto-oncogene [K04707; EC 2.3.2.27]
- met (100561443): MET proto-oncogene, receptor tyrosine kinase [K05099; EC 2.7.10.1]
- cdh1 (100558436): cadherin 1, type 1, E-cadherin [K05689]
- ctnna2 (100555343): catenin alpha [K05691]
- ctnna3 (100561456): catenin alpha [K05691]
- ctnna1 (100566983): catenin alpha [K05691]
- actb (100337533): actin beta [K05692]
- actg1 (100564373): actin gamma 1 [K05692]
- 100567488: actin, cytoplasmic type 5 [K05692]
- 100568076: actin, clone 302 [K05692]
- vcl (100564007): vinculin [K05700]
- src (100558035): SRC proto-oncogene, non-receptor tyrosine kinase [K05704; EC 2.7.10.2]
- fn1 (100563512): fibronectin 1 [K05717]
- itgb1 (100562954): integrin subunit beta 1 [K05719]
- ptk2 (100554871): protein tyrosine kinase 2 [K05725; EC 2.7.10.2]
- wasf2 (100551568): WAS protein family, member 2 [K05748]
- wasf1 (100558519): WAS protein family, member 1 [K05753]
- arpc5 (100555639): actin-related protein 2/3 complex subunit 5 [K05754]
- arpc5l (100556158): actin-related protein 2/3 complex subunit 5-like protein [K05754]
- arpc5 (100558749): actin related protein 2/3 complex subunit 5 [K05754]
- arpc4 (103278013): actin related protein 2/3 complex subunit 4 [K05755]
- arpc3 (100554560): actin related protein 2/3 complex subunit 3 [K05756]
- arpc1b (100557001): actin related protein 2/3 complex subunit 1B [K05757]
- arpc2 (100566658): actin related protein 2/3 complex subunit 2 [K05758]
- pxn (100558891): paxillin [K05760]
- 100562324: src substrate cortactin [K06106]
- cttn (100563484): cortactin [K06106]
- ilk (100556484): integrin linked kinase [K06272; EC 2.7.11.1]
- cav1 (100561047): caveolin 1 [K06278]
- shc1 (100566335): SHC-transforming protein 1 [K06279]
- itga5 (100566243): integrin subunit alpha 5 [K06484]
- rhog (100551775): ras homolog family member G [K07863]
- 100562114: rho-related GTP-binding protein RhoG-like [K07863]
- gab1 (100553916): GRB2 associated binding protein 1 [K09593]
- elmo1 (100554558): engulfment and cell motility protein 1 [K12366]
- cav2 (100560849): caveolin 2 [K12958]
- 100562999: caveolin-2 [K12958]
- 100552705: caveolin-3-like [K12959]
- dock1 (100554287): dedicator of cytokinesis 1 [K13708]
- arhgap10 (100558874): Rho GTPase activating protein 10 [K13736]
- septin1 (100556344): septin 1 [K13737]
- cd2ap (100554210): CD2 associated protein [K13738]
- arhgef26 (100552711): Rho guanine nucleotide exchange factor 26 [K13744]
- septin9 (100551593): septin-9 [K16938]
- septin3 (100558345): septin 3 [K16938]
- 100560491: septin-9 [K16938]
- 103277822: septin-9 [K16938]
- septin8 (100553044): septin 8 [K16939]
- septin11 (100556837): septin 11 [K16939]
- septin6 (100563641): septin 6 [K16939]
- septin2 (100552649): septin 2 [K16942]
- 100557579: septin-2 [K16942]
- actr2 (100560302): ARP2 actin related protein 2 homolog [K17260]
- shc2 (100553545): SHC-transforming protein 2 [K17447]
- shc3 (100560033): SHC-transforming protein 3 [K17448]
- shc4 (100560740): SHC-transforming protein 4 [K17449]
- actr3b (100554168): ARP3 actin related protein 3 homolog B [K18584]
- actr3 (100559108): ARP3 actin related protein 3 homolog [K18584]
- elmo2 (100565798): engulfment and cell motility protein 2 [K18985]
- elmo3 (100553791): engulfment and cell motility protein 3 [K19241]
- dnm2 (100562272): dynamin 2 [K23484; EC 3.6.5.5]
- wasl (100551675): Wiskott-Aldrich syndrome like [K23612]
- 103277938: neural Wiskott-Aldrich syndrome protein [K23612]

The pathway described above: Bacterial invasion of epithelial cells - Anolis carolinensis (green anole)
KEGG pathway acs05100
Class: Human Diseases > Infectious disease: bacterial
